NAD Metabolism in Fabibacter misakiensis SK 8
Subsystem of EMBL GEMs Fabibacter misakiensis SK 8, a genome-scale metabolic model of Fabibacter misakiensis SK 8. It holds 4 reactions and 2 genes.
The model file names no subsystems; reactions are grouped by the subsystem or pathway that their identifiers have in BiGG, VMH, KEGG or MetaCyc, so a group may be only a fragment of its pathway.

- ATP + Deamino-NAD+ + L-Glutamine + H2O → AMP + L-Glutamate + H+ + NAD+ + Diphosphate in the cytosol. Nicotinate-mononucleotide adenylyltransferase (EC 6.3.5.1), encoded by WP_069833796.1.
- Phosphate + N Ribosylnicotinamide C11H15N2O5 ⇌ H+ + Nicotinamide + Alpha-D-Ribose 1-phosphate in the cytosol. Purine nucleoside phosphorylase (EC 2.4.2.1), encoded by WP_069834973.1.
- H+ + Nicotinate + Alpha-D-Ribose 1-phosphate → Phosphate + Nicotinate D-ribonucleoside in the cytosol. Nucleotide phosphatase (EC 2.4.2.1), encoded by WP_069834973.1.
- ATP + Nicotinate D-ribonucleoside → ADP + H+ + Nicotinate D-ribonucleotide in the cytosol. Nicotinate D-ribonucleotide synthase (ATP) (EC 2.7.1.173), no gene assigned.

Genes: WP_069833796.1, WP_069834973.1